EMBL GEMs Janibacter melonis CD11 4: PHAs Metabolism
Organism: Janibacter melonis CD11 4
8 reactions and 1 gene.
The model file names no subsystems; reactions are grouped by the subsystem or pathway that their identifiers have in BiGG, VMH, KEGG or MetaCyc, so a group may be only a fragment of its pathway.

1. 3 Hydroxyacyl ACPCoA Transacylase
   (R)-3-Hydroxydecanoyl-[acyl-carrier protein] + CoA <-> Acyl carrier protein + (R)-Hydroxydecanoyl-CoA  (cytosol)

2. 3 Hydroxyacyl ACPCoA Transacylase
   (R)-3-Hydroxydodecanoyl-[acyl-carrier protein] + CoA <-> Acyl carrier protein + (R)-3-Hydroxydodecanoyl-CoA  (cytosol)

3. 3 Hydroxyacyl ACPCoA Transacylase
   (R)-3-Hydroxytetradecanoyl-[acyl-carrier protein] + CoA <-> Acyl carrier protein + (R)-3-hydroxytetradecanoyl-coa  (cytosol)

4. 3 Hydroxyacyl ACPCoA Transacylase
   (R)-3-Hydroxyoctanoyl-[acyl-carrier protein] + CoA <-> Acyl carrier protein + (R)-Hydroxyoctanoyl-CoA  (cytosol)

5. 3R  3 Hydroxyacyl CoANADP oxidoreductase, EC 1.1.1.36
   3-Oxooctanoyl-CoA + H+ + NADPH <-> NADP+ + (R)-Hydroxyoctanoyl-CoA  (cytosol)
   Genes: WP_068276992.1

6. 3R  3 Hydroxyacyl CoANADP oxidoreductase, EC 1.1.1.36
   3-Oxotetradecanoyl-CoA + H+ + NADPH <-> NADP+ + (R)-3-hydroxytetradecanoyl-coa  (cytosol)
   Genes: WP_068276992.1

7. R  Hydroxyacyl CoANADP oxidoreductase
   3-Oxododecanoyl-CoA + H+ + NADPH <-> NADP+ + (R)-3-Hydroxydodecanoyl-CoA  (cytosol)
   Genes: WP_068276992.1

8. 3R  3 Hydroxyacyl CoANADP oxidoreductase, EC 1.1.1.36
   3-Oxodecanoyl-CoA + H+ + NADPH <-> NADP+ + (R)-Hydroxydecanoyl-CoA  (cytosol)
   Genes: WP_068276992.1